glysoja_036944 targets
Glycine soja, PlantRegMap

Method: promoter motif matches that lie in conserved elements or pass the FunTFBS conservation filter

Targets with a functional binding site (FunTFBS) (58):
glysoja_000422, glysoja_000728, glysoja_001199, glysoja_001636, glysoja_003446, glysoja_003502, glysoja_003510, glysoja_004023, glysoja_006298, glysoja_007000, glysoja_009333, glysoja_009736, glysoja_013577, glysoja_014412, glysoja_015681, glysoja_016084, glysoja_017159, glysoja_017413, glysoja_017824, glysoja_017882, glysoja_018118, glysoja_018491, glysoja_019166, glysoja_019194, glysoja_019390,
glysoja_020135, glysoja_021028, glysoja_021045, glysoja_021664, glysoja_022294, glysoja_025967, glysoja_025968, glysoja_027880, glysoja_027910, glysoja_029596, glysoja_030170, glysoja_030809, glysoja_031258, glysoja_032362, glysoja_033358, glysoja_035187, glysoja_035882, glysoja_036372, glysoja_037371, glysoja_037553, glysoja_037637, glysoja_039248, glysoja_040305, glysoja_040366, glysoja_043808,
glysoja_043850, glysoja_044474, glysoja_045555, glysoja_047582, glysoja_047728, glysoja_048157, glysoja_048383, glysoja_048391

Targets with a motif in a conserved element (463):
glysoja_005201 glysoja_042685 glysoja_005926 glysoja_040374 glysoja_000398 glysoja_004293 glysoja_006880 glysoja_019484 glysoja_013361 glysoja_025403 glysoja_049069 glysoja_011304 glysoja_045728 glysoja_029974 glysoja_047910 glysoja_039270 glysoja_017788 glysoja_012028 glysoja_042114 glysoja_038661 glysoja_031847 glysoja_001469 glysoja_034633 glysoja_013121 glysoja_009548
glysoja_049346 glysoja_000406 glysoja_010347 glysoja_010285 glysoja_016345 glysoja_028475 glysoja_015783 glysoja_009275 glysoja_000208 glysoja_027058 glysoja_000201 glysoja_024425 glysoja_030986 glysoja_040493 glysoja_004396 glysoja_023450 glysoja_007707 glysoja_042197 glysoja_005046 glysoja_034096 glysoja_018355 glysoja_024666 glysoja_048989 glysoja_005216 glysoja_029219
glysoja_006620 glysoja_022761 glysoja_026360 glysoja_001161 glysoja_028744 glysoja_029653 glysoja_002360 glysoja_021569 glysoja_016808 glysoja_001247 glysoja_035845 glysoja_027170 glysoja_000518 glysoja_035261 glysoja_021009 glysoja_039168 glysoja_017416 glysoja_004762 glysoja_043437 glysoja_019036 glysoja_015648 glysoja_030653 glysoja_009463 glysoja_013408 glysoja_025346
glysoja_024383 glysoja_035884 glysoja_043989 glysoja_001461 glysoja_012985 glysoja_012148 glysoja_008931 glysoja_010357 glysoja_013374 glysoja_009724 glysoja_011841 glysoja_001139 glysoja_005518 glysoja_013830 glysoja_045487 glysoja_029454 glysoja_046436 glysoja_003178 glysoja_006235 glysoja_014313 glysoja_022948 glysoja_028034 glysoja_026445 glysoja_002477 glysoja_034211
glysoja_045623 glysoja_003302 glysoja_001604 glysoja_030647 glysoja_039500 glysoja_009429 glysoja_024671 glysoja_012736 glysoja_044363 glysoja_046772 glysoja_017640 glysoja_016153 glysoja_048200 glysoja_033279 glysoja_009697 glysoja_040298 glysoja_030908 glysoja_012809 glysoja_031375 glysoja_032949 glysoja_031820 glysoja_030844 glysoja_034638 glysoja_019608 glysoja_017176
glysoja_009221 glysoja_042162 glysoja_020447 glysoja_014302 glysoja_022785 glysoja_006384 glysoja_000941 glysoja_039407 glysoja_044681 glysoja_017873 glysoja_015564 glysoja_021378 glysoja_017959 glysoja_001892 glysoja_046152 glysoja_003747 glysoja_014166 glysoja_048426 glysoja_021831 glysoja_031219 glysoja_002803 glysoja_002087 glysoja_009871 glysoja_022116 glysoja_024603
glysoja_019555 glysoja_027302 glysoja_012221 glysoja_004608 glysoja_019791 glysoja_031511 glysoja_007047 glysoja_012447 glysoja_009415 glysoja_020125 glysoja_041970 glysoja_010654 glysoja_001220 glysoja_002015 glysoja_031489 glysoja_022764 glysoja_036647 glysoja_003299 glysoja_015788 glysoja_031290 glysoja_005900 glysoja_048497 glysoja_049805 glysoja_045386 glysoja_010821
glysoja_048251 glysoja_016444 glysoja_036930 glysoja_016772 glysoja_035729 glysoja_014188 glysoja_002605 glysoja_019469 glysoja_046475 glysoja_018298 glysoja_014927 glysoja_007102 glysoja_042361 glysoja_029281 glysoja_049701 glysoja_026352 glysoja_030011 glysoja_049751 glysoja_029874 glysoja_029897 glysoja_005070 glysoja_017826 glysoja_017446 glysoja_001401 glysoja_007985
glysoja_033565 glysoja_032465 glysoja_013457 glysoja_001120 glysoja_016312 glysoja_001580 glysoja_016764 glysoja_037795 glysoja_027719 glysoja_029171 glysoja_013056 glysoja_033656 glysoja_024557 glysoja_034914 glysoja_037153 glysoja_038788 glysoja_005785 glysoja_047135 glysoja_028104 glysoja_036920 glysoja_035786 glysoja_018626 glysoja_022053 glysoja_000854 glysoja_028523
glysoja_011389 glysoja_042822 glysoja_041743 glysoja_046495 glysoja_025084 glysoja_019747 glysoja_037696 glysoja_026945 glysoja_036756 glysoja_003973 glysoja_043838 glysoja_018612 glysoja_007401 glysoja_031055 glysoja_027410 glysoja_034813 glysoja_030453 glysoja_030895 glysoja_014943 glysoja_038358 glysoja_013077 glysoja_036009 glysoja_034846 glysoja_027630 glysoja_017265
glysoja_021052 glysoja_041471 glysoja_003772 glysoja_048218 glysoja_010478 glysoja_005015 glysoja_015696 glysoja_034386 glysoja_010060 glysoja_045950 glysoja_007895 glysoja_037950 glysoja_009521 glysoja_040871 glysoja_025044 glysoja_019527 glysoja_009517 glysoja_011885 glysoja_033822 glysoja_013914 glysoja_013453 glysoja_025860 glysoja_012230 glysoja_048445 glysoja_009246
glysoja_013816 glysoja_019633 glysoja_025648 glysoja_013975 glysoja_032511 glysoja_033777 glysoja_025056 glysoja_042243 glysoja_003179 glysoja_032160 glysoja_032693 glysoja_026259 glysoja_016850 glysoja_020083 glysoja_038787 glysoja_025990 glysoja_041695 glysoja_043117 glysoja_044402 glysoja_039682 glysoja_006238 glysoja_031957 glysoja_004839 glysoja_014264 glysoja_023573
glysoja_033352 glysoja_035421 glysoja_020546 glysoja_013656 glysoja_035376 glysoja_015647 glysoja_013739 glysoja_043656 glysoja_031526 glysoja_020501 glysoja_005604 glysoja_026340 glysoja_040691 glysoja_019055 glysoja_015177 glysoja_049092 glysoja_005901 glysoja_018994 glysoja_011044 glysoja_027974 glysoja_012056 glysoja_016461 glysoja_007268 glysoja_012724 glysoja_020048
glysoja_040990 glysoja_000552 glysoja_017555 glysoja_026258 glysoja_006371 glysoja_032229 glysoja_020481 glysoja_031895 glysoja_017743 glysoja_045549 glysoja_045214 glysoja_024450 glysoja_046992 glysoja_037679 glysoja_044277 glysoja_009178 glysoja_015985 glysoja_030271 glysoja_034730 glysoja_044541 glysoja_007043 glysoja_025119 glysoja_045592 glysoja_020649 glysoja_049260
glysoja_032606 glysoja_028822 glysoja_010316 glysoja_009346 glysoja_022171 glysoja_029113 glysoja_008992 glysoja_011177 glysoja_030869 glysoja_002085 glysoja_018638 glysoja_023431 glysoja_037686 glysoja_032751 glysoja_015140 glysoja_006714 glysoja_005929 glysoja_040682 glysoja_004526 glysoja_038084 glysoja_032032 glysoja_045686 glysoja_014700 glysoja_000957 glysoja_022585
glysoja_040785 glysoja_049744 glysoja_021117 glysoja_031461 glysoja_042254 glysoja_039456 glysoja_003713 glysoja_028354 glysoja_039358 glysoja_011859 glysoja_020158 glysoja_002476 glysoja_006116 glysoja_029337 glysoja_032688 glysoja_033360 glysoja_027607 glysoja_006109 glysoja_031033 glysoja_022635 glysoja_022306 glysoja_011664 glysoja_028283 glysoja_009553 glysoja_035777
glysoja_029289 glysoja_012670 glysoja_042845 glysoja_027116 glysoja_033719 glysoja_010185 glysoja_025082 glysoja_023891 glysoja_002995 glysoja_043971 glysoja_003257 glysoja_041436 glysoja_043690 glysoja_048924 glysoja_013463 glysoja_013199 glysoja_010106 glysoja_021248 glysoja_023833 glysoja_045405 glysoja_016274 glysoja_048911 glysoja_022007 glysoja_002659 glysoja_003661
glysoja_042901 glysoja_044407 glysoja_032055 glysoja_001408 glysoja_005626 glysoja_029809 glysoja_004595 glysoja_036745 glysoja_022986 glysoja_034893 glysoja_014139 glysoja_003128 glysoja_034145 glysoja_028434 glysoja_005694 glysoja_021680 glysoja_012189 glysoja_007391 glysoja_041741 glysoja_013880 glysoja_040580 glysoja_013254 glysoja_002051 glysoja_008440 glysoja_003707
glysoja_025797 glysoja_016483 glysoja_025004 glysoja_023546 glysoja_003129 glysoja_024560 glysoja_003918 glysoja_030800 glysoja_038191 glysoja_014548 glysoja_031876 glysoja_009938 glysoja_049652
